One subsystem of EMBL GEMs Tersicoccus phoenicis DSM 30849, a genome-scale metabolic model of Tersicoccus phoenicis DSM 30849: 6 reactions and 7 genes.
The model file names no subsystems; reactions are grouped by the subsystem or pathway that their identifiers have in BiGG, VMH, KEGG or MetaCyc, so a group may be only a fragment of its pathway.

- Cys-Gly + H2O → L-Cysteine + Glycine in the cytosol. Alanyl aminopeptidase (cys-gly) (EC 3.4.13.18), encoded by WP_076701560.1 or WP_083955866.1.
- ATP + GTP + H2O + Sulfate → Adenosine 5'-phosphosulfate + GDP + Phosphate + Diphosphate in the cytosol. Sulfate adenyltransferase (EC 2.7.7.4), encoded by WP_076704021.1.
- Acetyl-CoA + L-Serine ⇌ O-Acetyl-L-serine + CoA in the cytosol. Serine O-acetyltransferase (EC 2.3.1.30), encoded by WP_076704071.1.
- O-Acetyl-L-serine + Hydrogen sulfide → Acetate + L-Cysteine + H+ in the cytosol. Cysteine synthase (EC 2.5.1.65), encoded by WP_076704070.1 or WP_083956392.1.
- O-Acetyl-L-serine + Thiosulfate → Acetate + S-Sulfo-L-cysteine in the cytosol. O-acetyl-L-serine sulfhydrylase (EC 2.5.1.47), encoded by WP_083956368.1.
- 5 H+ + 3 NADPH + Sulfite → 3 H2O + Hydrogen sulfide + 3 NADP+ in the cytosol. Sulfite reductase  NADPH2 (EC 1.8.1.2), no gene assigned.

Subsystem: Cysteine Metabolism